ABC transporters - Trematomus bernacchii (emerald rockcod)
KEGG pathway tben02010
Organism: Trematomus bernacchii (emerald rockcod) (Eukaryotes > Animals > Fishes > other Teleostei)
The steps and any description are KEGG's general ones. This genome's genes are matched to them by orthology.
Class: Environmental Information Processing > Membrane transport

[Genes]
  cftr (117479145): cystic fibrosis transmembrane conductance regulator [K05031; EC 5.6.1.6]
  abcc8 (117491265): ATP-binding cassette subfamily C (CFTR/MRP) member 8 [K05032]
  abcc9 (117483205): ATP-binding cassette sub-family C member 9 isoform X1 [K05033]
  117487904: phospholipid-transporting ATPase ABCA1-like [K05641]
  abca2 (117472732): ATP-binding cassette sub-family A member 2 [K05642]
  117492406: ATP-binding cassette, subfamily A (ABC1), member 3 [K05643]
  abca4a (117484165): ATP-binding cassette, subfamily A (ABC1), member 4 [K05644]
  117500408: ATP-binding cassette, subfamily A (ABC1), member 4 [K05644]
  abca12 (117485728): ATP-binding cassette, subfamily A (ABC1), member 12 [K05646]
  abca5 (117473905): ATP-binding cassette, subfamily A (ABC1), member 5 [K05648]
  tap1 (117500552): antigen peptide transporter 1 [K05653; EC 7.4.2.14]
  tap2t (117473781): antigen peptide transporter 2 isoform X1 [K05654; EC 7.4.2.14]
  tap2a (117477847): antigen peptide transporter 2a [K05654; EC 7.4.2.14]
  abcb8 (117489011): ATP-binding cassette, subfamily B (MDR/TAP), member 8 [K05655]
  abcb9 (117484548): ATP-binding cassette sub-family B member 9 isoform X1 [K05656]
  abcb10 (117471501): ATP-binding cassette, subfamily B (MDR/TAP), member 10 [K05657]
  abcb4 (117480433): ATP-binding cassette, sub-family B (MDR/TAP), member 4 isoform X1 [K05658; EC 7.6.2.2]
  abcb6b (117481306): ATP-binding cassette, subfamily B (MDR/TAP), member 6 [K05661]
  abcb6a (117499103): ATP-binding cassette, subfamily B (MDR/TAP), member 6 [K05661]
  abcb7 (117475006): ATP-binding cassette, subfamily B (MDR/TAP), member 7 [K05662]
  abcb11a (117485632): bile salt export pump [K05664]
  abcb11b (117498863): bile salt export pump isoform X1 [K05664]
  117469215: multidrug resistance-associated protein 1-like [K05665; EC 7.6.2.3]
  abcc1 (117469260): multidrug resistance-associated protein 1 isoform X1 [K05665; EC 7.6.2.3]
  abcc6a (117482473): multidrug resistance-associated protein 1 [K05665; EC 7.6.2.3]
  abcc2 (117499388): ATP-binding cassette, subfamily C (CFTR/MRP), member 2 [K05666]
  abcc3 (117484679): ATP-binding cassette, subfamily C (CFTR/MRP), member 3 [K05667]
  wu:fb13g09 (117488615): ATP-binding cassette, subfamily C (CFTR/MRP), member 5 [K05668]
  abcc12 (117484267): ATP-binding cassette, subfamily C (CFTR/MRP), member 12 [K05672]
  117498966: LOW QUALITY PROTEIN: multidrug resistance-associated protein 4-like [K05673]
  abcc10 (117481844): ATP-binding cassette, subfamily C (CFTR/MRP), member 10 [K05674]
  117483085: ATP-binding cassette sub-family D member 2-like [K05676; EC 7.6.2.4]
  abcd3a (117494902): ATP-binding cassette sub-family D member 3a isoform X1 [K05677; EC 7.6.2.4]
  abcd4 (117492633): ATP-binding cassette sub-family D member 4 [K05678; EC 7.6.2.8]
  117499344: ATP-binding cassette sub-family D member 4-like [K05678; EC 7.6.2.8]
  abcg1 (117489278): ATP-binding cassette, subfamily G (WHITE), member 1 [K05679]
  117468881: ATP-binding cassette, subfamily G (WHITE), member 4 [K05680]
  abcg4a (117490227): ATP-binding cassette, subfamily G (WHITE), member 4 [K05680]
  117469817: broad substrate specificity ATP-binding cassette transporter ABCG2-like [K05681]
  abcg2b (117482188): broad substrate specificity ATP-binding cassette transporter ABCG2b [K05681]
  abcg2d (117482257): broad substrate specificity ATP-binding cassette transporter ABCG2d [K05681]
  abcg5 (117499625): ATP-binding cassette, subfamily G (WHITE), member 5 (sterolin 1) [K05683]
  abcg8 (117499624): ATP-binding cassette, subfamily G (WHITE), member 8 (sterolin 2) [K05684]
